Limonene and pinene degradation in unclassified Bacteroidales (metagenomic species pangenome msp_0508)
Subsystem of Gut microbiome atlas model msp_0508, a genome-scale metabolic model of unclassified Bacteroidales (metagenomic species pangenome msp_0508). It holds 3 reactions.
The model file names no subsystems; reactions are grouped by the subsystem or pathway that their identifiers have in BiGG, VMH, KEGG or MetaCyc, so a group may be only a fragment of its pathway.

1. Aldehyde:NAD+ oxidoreductase, EC 1.2.1.3
   H2O + NAD + Perillaldehyde => NADH + 2 H+ + Perillic acid  (cytosol)

2. cis-2-Methyl-5-isopropylhexa-2,5-dienoyl-CoA hydro-lyase, EC 4.2.1.17
   H2O + cis-2-Methyl-5-isopropylhexa-2,5-dienoyl-CoA <=> 3-Hydroxy-2,6-dimethyl-5-methylene-heptanoyl-CoA  (cytosol)

3. trans-2-Methyl-5-isopropylhexa-2,5-dienoyl-CoA hydro-lyase, EC 4.2.1.17
   H2O + trans-2-Methyl-5-isopropylhexa-2,5-dienoyl-CoA <=> 3-Hydroxy-2,6-dimethyl-5-methylene-heptanoyl-CoA  (cytosol)